A KEGG organism pathway
Organism: Vigna angularis (adzuki bean) (Eukaryotes > Plants > Eudicots > Pea family)
Projected from a reference pathway through KEGG orthologs, so not all of it need apply to this organism.

## Reaction sequence 1
Step 1: Palmitoyl-CoA => 3-Dehydrosphinganine. Palmitoyl-CoA + L-Serine <=> 3-Dehydrosphinganine + CoA + CO2 (R01281, EC 2.3.1.50). Catalysed by serine palmitoyltransferase: 108338345, 108345836.
Step 2: 3-Dehydrosphinganine => Sphinganine. Sphinganine + NADP+ <=> 3-Dehydrosphinganine + NADPH + H+ (R02978, EC 1.1.1.102). Catalysed by 3-dehydrosphinganine reductase: 108322772, 108326511, 108341089.
Step 3: Sphinganine => Dihydroceramide. Acyl-CoA + Sphinganine <=> CoA + Dihydroceramide (R06517, EC 2.3.1.291, 2.3.1.297). Catalysed by very-long-chain ceramide synthase: 108338089; ceramide synthase: 108343571.
Step 4: Dihydroceramide => N-Acylsphingosine. Dihydroceramide + 2 Ferrocytochrome b5 + Oxygen + 2 H+ <=> N-Acylsphingosine + 2 Ferricytochrome b5 + 2 H2O (R06519, EC 1.14.19.17). Catalysed by sphingolipid 4-desaturase/C4-monooxygenase: 108341878.
Step 5: N-Acylsphingosine => Sphingosine. N-Acylsphingosine + H2O <=> Fatty acid + Sphingosine (R01494, EC 3.5.1.23). Catalysed by neutral ceramidase: 108319978, 108338338, 108341029.

## Reaction sequence 2
Step 1: Sphingosine => Sphingosine 1-phosphate. Sphingosine + ATP <=> Sphingosine 1-phosphate + ADP (R01926, EC 2.7.1.91). Catalysed by sphingosine kinase: 108334448, 108341077.
Step 2: Sphingosine 1-phosphate => Ethanolamine phosphate. Sphingosine 1-phosphate <=> Ethanolamine phosphate + Hexadecenal (R06516, EC 4.1.2.27). Catalysed by sphinganine-1-phosphate aldolase: 108329499.

## Further reactions
Dihydroceramide => Sphinganine. Dihydroceramide + H2O <=> Fatty acid + Sphinganine (R06518, EC 3.5.1.23). Catalysed by dihydroceramidase: 108325704, 108327685; neutral ceramidase: 108319978, 108338338, 108341029.
Sphinganine => Sphinganine 1-phosphate. ATP + Sphinganine <=> ADP + Sphinganine 1-phosphate (R02976, EC 2.7.1.91). Catalysed by sphingosine kinase: 108334448, 108341077.
Sphinganine 1-phosphate => Ethanolamine phosphate. Sphinganine 1-phosphate <=> Ethanolamine phosphate + Hexadecanal (R02464, EC 4.1.2.27). Catalysed by sphinganine-1-phosphate aldolase: 108329499.
Sphinganine => Phytosphingosine. Sphinganine + 2 Ferrocytochrome b5 + Oxygen + 2 H+ <=> Phytosphingosine + 2 Ferricytochrome b5 + H2O (R06525, EC 1.14.18.5). Catalysed by sphinganine C4-monooxygenase: 108326593, 108334608.
Phytoceramide => Phytosphingosine. Phytoceramide + H2O <=> Fatty acid + Phytosphingosine (R06528, EC 3.5.1.23). Catalysed by neutral ceramidase: 108319978, 108338338, 108341029.
Dihydroceramide => Phytoceramide. Dihydroceramide + 2 Ferrocytochrome b5 + Oxygen + 2 H+ <=> Phytoceramide + 2 Ferricytochrome b5 + H2O (R06526, EC 1.14.18.5). Catalysed by sphinganine C4-monooxygenase: 108326593, 108334608.
N-Acylsphingosine => Ceramide 1-phosphate. ATP + N-Acylsphingosine <=> ADP + Ceramide 1-phosphate (R01495, EC 2.7.1.138). Catalysed by ceramide kinase: 108347829.
Digalactosylceramide => Galactosylceramide. Digalactosylceramide + H2O <=> Galactosylceramide + D-Galactose (R04019, EC 3.2.1.22). Catalysed by alpha-galactosidase: 108321332, 108328830, 108344724, 108347241.
Sphingosine => N-Acylsphingosine. Acyl-CoA + Sphingosine <=> CoA + N-Acylsphingosine (R01496, EC 2.3.1.291, 2.3.1.297). Catalysed by very-long-chain ceramide synthase: 108338089; ceramide synthase: 108343571.
Glucosylceramide => N-Acylsphingosine. Glucosylceramide + H2O <=> D-Glucose + N-Acylsphingosine (R01498, EC 3.2.1.45). Catalysed by non-lysosomal glucosylceramidase: 108330316, 108342784.
Lactosylceramide => Glucosylceramide. Lactosylceramide + H2O <=> Glucosylceramide + D-Galactose (R03355, EC 3.2.1.23). Catalysed by beta-galactosidase: 108340478; beta-galactosidase: 108334217.
Gangliotriaosylceramide-II3 sulfate => Lactosylceramide sulfate. Gangliotriaosylceramide-II3 sulfate + H2O <=> Lactosylceramide sulfate + N-Acetyl-D-galactosamine (R12963, EC 3.2.1.52). Catalysed by hexosaminidase: 108326537, 108329235, 108332480, 108333621.
Globoside => alpha-D-Galactosyl-(1->4)-beta-D-galactosyl-(1->4)-beta-D-glucosyl-(1<->1)-ceramide. alpha-D-Galactosyl-(1->4)-beta-D-galactosyl-(1->4)-beta-D-glucosyl-(1<->1)-ceramide + N-Acetyl-D-galactosamine <=> Globoside + H2O (R04184, EC 3.2.1.52). Catalysed by hexosaminidase: 108326537, 108329235, 108332480, 108333621.
alpha-D-Galactosyl-(1->4)-beta-D-galactosyl-(1->4)-beta-D-glucosyl-(1<->1)-ceramide => Lactosylceramide. alpha-D-Galactosyl-(1->4)-beta-D-galactosyl-(1->4)-beta-D-glucosyl-(1<->1)-ceramide + H2O <=> D-Galactose + Lactosylceramide (R03618, EC 3.2.1.22). Catalysed by alpha-galactosidase: 108321332, 108328830, 108344724, 108347241.
D-Galactosyl-N-acetyl-D-galactosaminyl-(N-acetylneuraminyl)-D-galactosyl-D-glucosylceramide => N-Acetyl-D-galactosaminyl-(N-acetylneuraminyl)-D-galactosyl-D-glucosylceramide. D-Galactosyl-N-acetyl-D-galactosaminyl-(N-acetylneuraminyl)-D-galactosyl-D-glucosylceramide + H2O <=> N-Acetyl-D-galactosaminyl-(N-acetylneuraminyl)-D-galactosyl-D-glucosylceramide + D-Galactose (R04633, EC 3.2.1.23). Catalysed by beta-galactosidase: 108334217.
N-Acetyl-D-galactosaminyl-(N-acetylneuraminyl)-D-galactosyl-D-glucosylceramide => GM3. N-Acetyl-D-galactosaminyl-(N-acetylneuraminyl)-D-galactosyl-D-glucosylceramide + H2O <=> GM3 + N-Acetyl-D-galactosamine (R04586, EC 3.2.1.52). Catalysed by hexosaminidase: 108326537, 108329235, 108332480, 108333621.
GA1 => GA2. GA1 + H2O <=> GA2 + D-Galactose (R05112, EC 3.2.1.23). Catalysed by beta-galactosidase: 108334217.
GA2 => Lactosylceramide. GA2 + H2O <=> Lactosylceramide + N-Acetyl-D-galactosamine (R03492, EC 3.2.1.52). Catalysed by hexosaminidase: 108326537, 108329235, 108332480, 108333621.
D-Glucosylsphingosine => Sphingosine. D-Glucosylsphingosine + H2O <=> D-Glucose + Sphingosine (R13178, EC 3.2.1.45). Catalysed by non-lysosomal glucosylceramidase: 108330316, 108342784.

## Other genes on the map
108327954: uncharacterized protein LOC108327954 [K12382]
108328276: LOW QUALITY PROTEIN: uncharacterized protein LOC108328276 [K12382]
108346933: uncharacterized protein LOC108346933 [K12382]

## Compounds on the reference map, across all species
L-Serine; Palmitoyl-CoA; N-Acylsphingosine; Sphingosine; Ethanolamine phosphate; Sphingomyelin; Sphinganine; Sphinganine 1-phosphate; Glucosylceramide; Lactosylceramide; Psychosine; Galactosylceramide; 3-Dehydrosphinganine; Ceramide 1-phosphate; D-Glucosylsphingosine; Globoside; Lactosylceramide sulfate; Sphingosyl-phosphocholine; GM3; alpha-D-Galactosyl-(1->4)-beta-D-galactosyl-(1->4)-beta-D-glucosyl-(1<->1)-ceramide; N-Acetyl-D-galactosaminyl-(N-acetylneuraminyl)-D-galactosyl-D-glucosylceramide; D-Galactosyl-N-acetyl-D-galactosaminyl-(N-acetylneuraminyl)-D-galactosyl-D-glucosylceramide; Ceramide 2-aminoethylphosphonate; Ceramide phosphoethanolamine; Sphingosine 1-phosphate; Sulfatide; Digalactosylceramide; Digalactosylceramide sulfate; GM4; GA2; GA1; Dihydroceramide; Phytosphingosine; Phytoceramide; Gangliotriaosylceramide-II3 sulfate

The pathway described above: Sphingolipid metabolism - Vigna angularis (adzuki bean)
KEGG pathway var00600
Class: Metabolism > Lipid metabolism

## Modules complete in this genome
Sphingosine biosynthesis (M00099)
Sphingosine degradation (M00100)
Ceramide biosynthesis (M00094)

## Related pathways
Glycine, serine and threonine metabolism; Glycosphingolipid biosynthesis - lacto and neolacto series; Glycosphingolipid biosynthesis - globo and isoglobo series; Glycosphingolipid biosynthesis - ganglio series
